Tyrosine metabolism - Ctenocephalides felis (cat flea)
KEGG pathway cfel00350
Organism: Ctenocephalides felis (cat flea) (Eukaryotes > Animals > Insects > other Insecta)
Projected from a reference pathway through KEGG orthologs, so not all of it need apply to this organism.
Class: Metabolism > Amino acid metabolism

[Tyrosine degradation, tyrosine => homogentisate (module M00044, complete in this genome)]
1) L-Tyrosine <=> 3-(4-Hydroxyphenyl)pyruvate. L-Tyrosine + 2-Oxoglutarate <=> 3-(4-Hydroxyphenyl)pyruvate + L-Glutamate (R00734, EC 2.6.1.1, 2.6.1.5). Catalysed by tyrosine aminotransferase: 113372367, 113373478, 113373480; aspartate aminotransferase, cytoplasmic: 113363728, 113384722, 113384984; aspartate aminotransferase, mitochondrial: 113367349, Got2 (113371320), 113372736.
2) 3-(4-Hydroxyphenyl)pyruvate => Homogentisate. 3-(4-Hydroxyphenyl)pyruvate + Oxygen <=> Homogentisate + CO2 (R02521, EC 1.13.11.27). Catalysed by 4-hydroxyphenylpyruvate dioxygenase: 113370167, 113371588.
3) Homogentisate => 4-Maleylacetoacetate. Homogentisate + Oxygen <=> 4-Maleylacetoacetate (R02519, EC 1.13.11.5). Catalysed by homogentisate 1,2-dioxygenase: hgo (113366673).
4) 4-Maleylacetoacetate <=> 4-Fumarylacetoacetate (R03181, EC 5.2.1.2). Catalysed by maleylacetoacetate isomerase: 113384458, 113385545.
5) 4-Fumarylacetoacetate => Acetoacetate + Fumarate. Acetoacetate + Fumarate <=> 4-Fumarylacetoacetate + H2O (R01364, EC 3.7.1.2). Catalysed by fumarylacetoacetase: Faa (113370550).

[Catecholamine biosynthesis, tyrosine => dopamine => noradrenaline => adrenaline (module M00042, partly present)]
1) L-Tyrosine => 3,4-Dihydroxy-L-phenylalanine. Tetrahydrobiopterin + L-Tyrosine + Oxygen <=> 3,4-Dihydroxy-L-phenylalanine + Dihydrobiopterin + H2O (R01815, EC 1.14.16.2). Catalysed by tyrosine 3-monooxygenase: ple (113378427).
2) 3,4-Dihydroxy-L-phenylalanine => Dopamine. 3,4-Dihydroxy-L-phenylalanine <=> Dopamine + CO2 (R02080, EC 4.1.1.28). Catalysed by aromatic-L-amino-acid/L-tryptophan decarboxylase: 113372212, 113372213.
3) Dopamine => L-Noradrenaline. Dopamine + 2 Ascorbate + Oxygen <=> L-Noradrenaline + 2 Monodehydroascorbate + H2O (R02535, EC 1.14.17.1). Catalysed by dopamine beta-monooxygenase: Tbh (113385824), 113385829.
4) L-Noradrenaline => L-Adrenaline. Reaction R02533. No gene is listed for this step.

[Further reactions]
3,4-Dihydroxy-L-phenylalanine => 3,4-Dihydroxyphenylacetaldehyde. 3,4-Dihydroxy-L-phenylalanine + Oxygen + H2O <=> 3,4-Dihydroxyphenylacetaldehyde + CO2 + Ammonia + Hydrogen peroxide (R11916, EC 4.1.1.107). Catalysed by 3,4-dihydroxyphenylacetaldehyde synthase: 113372214.
3,4-Dihydroxyphenylacetaldehyde => 3,4-Dihydroxyphenylacetate. 3,4-Dihydroxyphenylacetaldehyde + NAD+ + H2O <=> 3,4-Dihydroxyphenylacetate + NADH + H+ (R03300, EC 1.2.1.5). Catalysed by aldehyde dehydrogenase (NAD(P)+): Aldh-III (113377138).
3,4-Dihydroxyphenylacetaldehyde => 3,4-Dihydroxyphenylacetate. 3,4-Dihydroxyphenylacetaldehyde + NADP+ + H2O <=> 3,4-Dihydroxyphenylacetate + NADPH + H+ (R03302, EC 1.2.1.5). Catalysed by aldehyde dehydrogenase (NAD(P)+): Aldh-III.
L-Dopachrome <=> 5,6-Dihydroxyindole-2-carboxylate (R03673, EC 5.3.3.12). Catalysed by dopachrome tautomerase: 113367310.
L-Tyrosine => Tyramine. L-Tyrosine <=> Tyramine + CO2 (R00736, EC 4.1.1.28). Catalysed by aromatic-L-amino-acid/L-tryptophan decarboxylase: 113372212, 113372213.
4-Hydroxyphenylacetaldehyde <=> 4-Hydroxyphenylacetate. 4-Hydroxyphenylacetaldehyde + NAD+ + H2O <=> 4-Hydroxyphenylacetate + NADH + H+ (R02695, EC 1.2.1.5). Catalysed by aldehyde dehydrogenase (NAD(P)+): Aldh-III.
3-Fumarylpyruvate => Pyruvate + Fumarate. 3-Fumarylpyruvate + H2O <=> Fumarate + Pyruvate (R01085, EC 3.7.1.5). Catalysed by acylpyruvate hydrolase: 113383149, 113383151, 113383300.
4-Hydroxyphenylacetaldehyde <=> 4-Hydroxyphenylacetate. 4-Hydroxyphenylacetaldehyde + NADP+ + H2O <=> 4-Hydroxyphenylacetate + NADPH + H+ (R02697, EC 1.2.1.5). Catalysed by aldehyde dehydrogenase (NAD(P)+): Aldh-III.
3-Methoxy-4-hydroxyphenylacetaldehyde => Homovanillate. 3-Methoxy-4-hydroxyphenylacetaldehyde + NAD+ + H2O <=> Homovanillate + NADH + H+ (R04888, EC 1.2.1.5). Catalysed by aldehyde dehydrogenase (NAD(P)+): Aldh-III.
3-Methoxy-4-hydroxyphenylacetaldehyde => Homovanillate. 3-Methoxy-4-hydroxyphenylacetaldehyde + NADP+ + H2O <=> Homovanillate + NADPH + H+ (R04889, EC 1.2.1.5). Catalysed by aldehyde dehydrogenase (NAD(P)+): Aldh-III.
3,4-Dihydroxymandelaldehyde <=> 3,4-Dihydroxymandelate. 3,4-Dihydroxymandelaldehyde + NAD+ + H2O <=> 3,4-Dihydroxymandelate + NADH + H+ (R04882, EC 1.2.1.5). Catalysed by aldehyde dehydrogenase (NAD(P)+): Aldh-III.
3,4-Dihydroxymandelaldehyde <=> 3,4-Dihydroxymandelate. 3,4-Dihydroxymandelaldehyde + NADP+ + H2O <=> 3,4-Dihydroxymandelate + NADPH + H+ (R04883, EC 1.2.1.5). Catalysed by aldehyde dehydrogenase (NAD(P)+): Aldh-III.
3-Methoxy-4-hydroxyphenylglycolaldehyde => 3-Methoxy-4-hydroxymandelate. 3-Methoxy-4-hydroxyphenylglycolaldehyde + NAD+ + H2O <=> 3-Methoxy-4-hydroxymandelate + NADH + H+ (R04891, EC 1.2.1.5). Catalysed by aldehyde dehydrogenase (NAD(P)+): Aldh-III.
3-Methoxy-4-hydroxyphenylglycolaldehyde => 3-Methoxy-4-hydroxymandelate. 3-Methoxy-4-hydroxyphenylglycolaldehyde + NADP+ + H2O <=> 3-Methoxy-4-hydroxymandelate + NADPH + H+ (R04892, EC 1.2.1.5). Catalysed by aldehyde dehydrogenase (NAD(P)+): Aldh-III.
3,4-Dihydroxyphenylethyleneglycol <=> 3,4-Dihydroxymandelaldehyde. 3,4-Dihydroxyphenylethyleneglycol + NAD+ <=> 3,4-Dihydroxymandelaldehyde + NADH + H+ (R04880, EC 1.1.1.1). Catalysed by S-(hydroxymethyl)glutathione dehydrogenase / alcohol dehydrogenase: Fdh (113389100).

[Other genes on the map]
113363211: tyrosine decarboxylase-like isoform X1 [K22329; EC 4.1.1.25]
Tdc2 (113379557): tyrosine decarboxylase [K22329; EC 4.1.1.25]

[Compounds on the reference map, across all species]
Pyruvate; Succinate; L-Tyrosine; Fumarate; Phenol; Acetoacetate; Succinate semialdehyde; 3,4-Dihydroxy-L-phenylalanine; Tyramine; Hydroquinone; Homogentisate; L-Noradrenaline; 2,5-Dihydroxybenzoate; 4-Hydroxyphenylacetate; L-Adrenaline; 4-Coumarate; Dopaquinone; 4-Maleylacetoacetate; 3,5-Diiodo-L-tyrosine; 4-Fumarylacetoacetate; 3,4-Dihydroxyphenylacetate; 3-(4-Hydroxyphenyl)pyruvate; Maleic acid; L-Dopachrome; Thyroxine; Rosmarinate; Maleylpyruvate; N-Methyltyramine; Triiodothyronine; 3-Fumarylpyruvate; 3-Iodo-L-tyrosine; 2-Oxohept-3-enedioate; 4-Chlorophenylacetate; Dopamine; 4-Hydroxyphenylacetaldehyde; (R)-3-(4-Hydroxyphenyl)lactate; 3,4-Dihydroxyphenylacetaldehyde; 3-(3,4-Dihydroxyphenyl)pyruvate; 5-Carboxy-2-oxohept-3-enedioate; 5,6-Dihydroxyindole-2-carboxylate; 5-Carboxymethyl-2-hydroxymuconate; 3-Amino-3-(4-hydroxyphenyl)propanoate; 2-Hydroxy-5-carboxymethylmuconate semialdehyde; 4-(L-Alanin-3-yl)-2-hydroxy-cis,cis-muconate 6-semialdehyde; 5-(L-Alanin-3-yl)-2-hydroxy-cis,cis-muconate 6-semialdehyde; 4-Hydroxyphenylacetyl-CoA; 2-Hydroxy-3-(4-hydroxyphenyl)propenoate; 3,4-Dihydroxyphenylethyleneglycol; 3,4-Dihydroxymandelaldehyde; 5,6-Dihydroxyindole; Indole-5,6-quinone; 3,4-Dihydroxymandelate; 3-Methoxy-4-hydroxyphenylacetaldehyde; Homovanillate; 3-Methoxy-4-hydroxyphenylglycolaldehyde; 3-Methoxy-4-hydroxymandelate; Gentisate aldehyde; 3-Methoxytyramine; L-Metanephrine; L-Normetanephrine; 3-Hydroxyphenylacetate; 3-Methoxy-4-hydroxyphenylethyleneglycol; 4-Hydroxyphenylacetylglutamic acid; p-Hydroxyphenylacetylglycine; 2-Hydroxyhepta-2,4-dienedioate; 2-Carboxy-2,3-dihydro-5,6-dihydroxyindole; 4-Hydroxyphenylethanol; Salidroside; Stizolobate; Stizolobinate; Hordenine; 2,4-Dihydroxyhept-2-enedioate; 3,4-Dihydroxyphenylpropanoate; Cysteinyldopa; Phaeomelanin; Eumelanin; 5,6-Indolequinone-2-carboxylic acid; (R)-3-(3,4-Dihydroxyphenyl)lactate

[Modules complete in this genome]
Tyrosine degradation, tyrosine => homogentisate (M00044)

[Related pathways]
Citrate cycle (TCA cycle); Phenylalanine metabolism; Phenylalanine, tyrosine and tryptophan biosynthesis; Pyruvate metabolism; Butanoate metabolism
